AGORA2 Bacillus thuringiensis HD571: Pentose phosphate pathway
Organism: Bacillus thuringiensis HD571
22 reactions and 23 genes.

- ATP + 2-deoxy-D-ribose → 2-deoxy-D-ribose 5-phosphate(2-) + ADP + H+ in the cytosol. Deoxyribokinase (EC 2.7.1.15), encoded by Bacillus_thuringiensis_HD571__.RAST.CDS.3803. Rhea 30874; KEGG R02750; MetaNetX MNXR97781.
- 2-deoxy-D-ribose 5-phosphate(2-) ⇌ Acetaldehyde + Glyceraldehyde 3-phosphate in the cytosol. 2-Deoxy-D-ribose-5-phosphate acetaldehyde-lyase (EC 4.1.2.4), encoded by Bacillus_thuringiensis_HD571__.RAST.CDS.4976. MetaNetX MNXR50871.
- Glyceraldehyde 3-phosphate + Sedoheptulose 7-phosphate ⇌ D-Erythrose 4-phosphate + D-Fructose 6-phosphate in the cytosol. Transaldolase (EC 2.2.1.2), encoded by Bacillus_thuringiensis_HD571__.RAST.CDS.1043 or Bacillus_thuringiensis_HD571__.RAST.CDS.3808. KEGG R01827; MetaNetX MNXR104715.
- Sedoheptulose 1,7-bisphosphate ⇌ Dihydroxyacetone phosphate + D-Erythrose 4-phosphate in the cytosol. Sedoheptulose 1,7-bisphosphate D-glyceraldehyde-3-phosphate-lyase (EC 4.1.2.13), encoded by Bacillus_thuringiensis_HD571__.RAST.CDS.3015. MetaNetX MNXR2186.
- D-Erythrose 4-phosphate + D-xylulose 5-phosphate(2-) ⇌ D-Fructose 6-phosphate + Glyceraldehyde 3-phosphate in the cytosol. Transketolase (EC 2.2.1.1), encoded by Bacillus_thuringiensis_HD571__.RAST.CDS.1045 or Bacillus_thuringiensis_HD571__.RAST.CDS.1345. KEGG R01830; MetaNetX MNXR104869.
- alpha-D-Ribose 5-phosphate + D-xylulose 5-phosphate(2-) ⇌ Glyceraldehyde 3-phosphate + Sedoheptulose 7-phosphate in the cytosol. Transketolase (EC 2.2.1.1), encoded by Bacillus_thuringiensis_HD571__.RAST.CDS.1045 or Bacillus_thuringiensis_HD571__.RAST.CDS.1345. MetaNetX MNXR104868.
- ATP + Sedoheptulose 7-phosphate → ADP + H+ + Sedoheptulose 1,7-bisphosphate in the cytosol. ATPSedoheptulose 7-phosphate 1-phosphotransferase (EC 2.7.1.11), encoded by Bacillus_thuringiensis_HD571__.RAST.CDS.2280. MetaNetX MNXR4174.
- 2-Deoxy-D-ribose 1-phosphate ⇌ 2-deoxy-D-ribose 5-phosphate(2-) in the cytosol. 2-Deoxy-D-Ribose 1-Phosphate 1, 5-Phosphomutase Ec:5.4.2.7, encoded by Bacillus_thuringiensis_HD571__.RAST.CDS.1760. MetaNetX MNXR4396.
- beta-D-glucose 6-phosphate + NADP+ ⇌ 6-phospho-D-glucono-1,5-lactone + H+ + NADPH in the cytosol. beta-D-Glucose-6-phosphateNADP+ 1-oxoreductase (EC 1.1.1.49), encoded by Bacillus_thuringiensis_HD571__.RAST.CDS.1046. MetaNetX MNXR2456.
- 6-phospho-D-glucono-1,5-lactone + H2O → 6-Phospho-D-gluconate + H+ in the cytosol. 6-Phosphogluconolactonase (EC 3.1.1.31), encoded by Bacillus_thuringiensis_HD571__.RAST.CDS.1040. Rhea 12559; KEGG R02035; MetaNetX MNXR102539.
- 6-Phospho-D-gluconate + NADP+ → CO2 + NADPH + D-ribulose 5-phosphate(2-) in the cytosol. Phosphogluconate Dehydrogenase (EC 1.1.1.351, 1.1.1.44), encoded by Bacillus_thuringiensis_HD571__.RAST.CDS.1044 or Bacillus_thuringiensis_HD571__.RAST.CDS.3330. Rhea 10119; KEGG R01528; MetaNetX MNXR100389.
- D-ribulose 5-phosphate(2-) ⇌ D-xylulose 5-phosphate(2-) in the cytosol. Ribulose 5-Phosphate 3-Epimerase (EC 5.1.3.1), encoded by Bacillus_thuringiensis_HD571__.RAST.CDS.1522. KEGG R01529; MetaNetX MNXR104083.
- alpha-D-Ribose 5-phosphate ⇌ D-ribulose 5-phosphate(2-) in the cytosol. Ribose-5-Phosphate Isomerase (EC 5.3.1.6), encoded by Bacillus_thuringiensis_HD571__.RAST.CDS.452 or Bacillus_thuringiensis_HD571__.RAST.CDS.2996. MetaNetX MNXR104084.
- 6-Phospho-D-gluconate + NAD+ → CO2 + NADH + D-ribulose 5-phosphate(2-) in the cytosol. phosphogluconate dehydrogenase, NAD-dependent, encoded by Bacillus_thuringiensis_HD571__.RAST.CDS.1044 or Bacillus_thuringiensis_HD571__.RAST.CDS.3330. MetaNetX MNXR22552.
- D-Glucose 6-phosphate + NADP+ → 6-phospho-D-glucono-1,5-lactone + H+ + NADPH in the cytosol. glucose 6-phosphate dehydrogenase, encoded by Bacillus_thuringiensis_HD571__.RAST.CDS.1046.
- beta D-glucose + NAD+ ⇌ Gluconolactone + H+ + NADH in the cytosol. beta-D-Glucose:NAD+ 1-oxoreductase (EC 1.1.1.47), encoded by Bacillus_thuringiensis_HD571__.RAST.CDS.2406 or Bacillus_thuringiensis_HD571__.RAST.CDS.1658. MetaNetX MNXR14840.
- Gluconolactone + H2O ⇌ D-gluconate + H+ in the cytosol. D-Glucono-1,5-lactone lactonohydrolase (EC 3.1.1.17), encoded by Bacillus_thuringiensis_HD571__.RAST.CDS.254. MetaNetX MNXR5689.
- ATP + D-gluconate → 6-Phospho-D-gluconate + ADP + H+ in the cytosol. gluconokinase (EC 2.7.1.12), encoded by Bacillus_thuringiensis_HD571__.RAST.CDS.5358 or Bacillus_thuringiensis_HD571__.RAST.CDS.3328 or Bacillus_thuringiensis_HD571__.RAST.CDS.1041. Rhea 19436; KEGG R01737; MetaNetX MNXR100390.
- beta D-glucose + NADP+ ⇌ Gluconolactone + H+ + NADPH in the cytosol. beta-D-Glucose:NADP+ 1-oxoreductase (EC 1.1.1.47), encoded by Bacillus_thuringiensis_HD571__.RAST.CDS.2406 or Bacillus_thuringiensis_HD571__.RAST.CDS.1658. MetaNetX MNXR6068.
- alpha-D-Ribose 1-phosphate ⇌ alpha-D-Ribose 5-phosphate in the cytosol. Phosphopentomutase (EC 5.4.2.-, 5.4.2.2, 5.4.2.7), encoded by Bacillus_thuringiensis_HD571__.RAST.CDS.1760. MetaNetX MNXR103115.
- ATP + alpha-D-Ribose 5-phosphate ⇌ AMP + H+ + 5-Phospho-alpha-D-ribose 1-diphosphate in the cytosol. Phosphoribosylpyrophosphate Synthetase (EC 2.7.6.1), encoded by Bacillus_thuringiensis_HD571__.RAST.CDS.3215. MetaNetX MNXR103215.
- ATP + D-ribose → ADP + H+ + alpha-D-Ribose 5-phosphate in the cytosol. Ribokinase (EC 2.7.1.15), encoded by Bacillus_thuringiensis_HD571__.RAST.CDS.3803. MetaNetX MNXR103431.